A KEGG organism pathway
Organism: Caenorhabditis elegans (nematode) (Eukaryotes > Animals > other Ecdysozoa > Nematodes)
Projected from a reference pathway through KEGG orthologs, so not all of it need apply to this organism.

Reaction sequence 1:
(1) Palmitoyl-CoA => trans-Hexadec-2-enoyl-CoA. Palmitoyl-CoA + FAD <=> trans-Hexadec-2-enoyl-CoA + FADH2 (R01279, EC 1.3.3.6, 1.3.8.7, 1.3.8.9). Catalysed by acyl-CoA oxidase: acox-1.5 (CELE_C48B4.1), acox-1.1 (CELE_F08A8.1), acox-1.2 (CELE_F08A8.2), acox-1.3 (CELE_F08A8.3), acox-1.4 (CELE_F08A8.4), acox-3 (CELE_F58F9.7), acox-1.6 (CELE_F59F4.1); acyl-CoA dehydrogenase: acdh-8 (CELE_K05F1.3), acdh-10 (CELE_T08G2.3), acdh-7 (CELE_T25G12.5); very long chain acyl-CoA dehydrogenase: acdh-12 (CELE_E04F6.5).
(2) trans-Hexadec-2-enoyl-CoA <=> (S)-3-Hydroxyhexadecanoyl-CoA. (S)-3-Hydroxyhexadecanoyl-CoA <=> trans-Hexadec-2-enoyl-CoA + H2O (R04738, EC 4.2.1.17). Catalysed by enoyl-CoA hydratase: ech-6 (CELE_T05G5.6), ech-7 (CELE_Y105E8A.4); enoyl-CoA hydratase / long-chain 3-hydroxyacyl-CoA dehydrogenase: ech-1.1 (CELE_C29F3.1), ech-1.2 (CELE_T08B2.7).
(3) (S)-3-Hydroxyhexadecanoyl-CoA <=> 3-Oxopalmitoyl-CoA. (S)-3-Hydroxyhexadecanoyl-CoA + NAD+ <=> 3-Oxopalmitoyl-CoA + NADH + H+ (R04737, EC 1.1.1.211, 1.1.1.35). Catalysed by 3-hydroxyacyl-CoA dehydrogenase: B0272.3 (CELE_B0272.3), ech-8 (CELE_F01G10.2), ech-9 (CELE_F01G10.3), F54C8.1 (CELE_F54C8.1), hacd-1 (CELE_R09B5.6); enoyl-CoA hydratase / long-chain 3-hydroxyacyl-CoA dehydrogenase: ech-1.1, ech-1.2.
(4) 3-Oxopalmitoyl-CoA <=> Tetradecanoyl-CoA + Acetyl-CoA. Tetradecanoyl-CoA + Acetyl-CoA <=> CoA + 3-Oxopalmitoyl-CoA (R03991, EC 2.3.1.16). Catalysed by acetyl-CoA acyltransferase 2: acaa-2 (CELE_F53A2.7); acetyl-CoA acyltransferase: hadb-1 (CELE_B0303.3).
(5) Tetradecanoyl-CoA => trans-Tetradec-2-enoyl-CoA. Tetradecanoyl-CoA + FAD <=> trans-Tetradec-2-enoyl-CoA + FADH2 (R03990, EC 1.3.3.6, 1.3.8.7, 1.3.8.9). Catalysed by acyl-CoA oxidase: acox-1.5, acox-1.1, acox-1.2, acox-1.3, acox-1.4, acox-3, acox-1.6; acyl-CoA dehydrogenase: acdh-8, acdh-10, acdh-7; very long chain acyl-CoA dehydrogenase: acdh-12.
(6) trans-Tetradec-2-enoyl-CoA <=> (S)-3-Hydroxytetradecanoyl-CoA. (S)-3-Hydroxytetradecanoyl-CoA <=> trans-Tetradec-2-enoyl-CoA + H2O (R04740, EC 4.2.1.17). Catalysed by enoyl-CoA hydratase: ech-6, ech-7; enoyl-CoA hydratase / long-chain 3-hydroxyacyl-CoA dehydrogenase: ech-1.1, ech-1.2.
(7) (S)-3-Hydroxytetradecanoyl-CoA <=> 3-Oxotetradecanoyl-CoA. (S)-3-Hydroxytetradecanoyl-CoA + NAD+ <=> 3-Oxotetradecanoyl-CoA + NADH (R04739, EC 1.1.1.211, 1.1.1.35). Catalysed by 3-hydroxyacyl-CoA dehydrogenase: B0272.3, ech-8, ech-9, F54C8.1, hacd-1; enoyl-CoA hydratase / long-chain 3-hydroxyacyl-CoA dehydrogenase: ech-1.1, ech-1.2.
(8) 3-Oxotetradecanoyl-CoA <=> Lauroyl-CoA + Acetyl-CoA. Lauroyl-CoA + Acetyl-CoA <=> CoA + 3-Oxotetradecanoyl-CoA (R03858, EC 2.3.1.16). Catalysed by acetyl-CoA acyltransferase 2: acaa-2; acetyl-CoA acyltransferase: hadb-1.
(9) Lauroyl-CoA => 2-trans-Dodecenoyl-CoA. Lauroyl-CoA + FAD <=> 2-trans-Dodecenoyl-CoA + FADH2 (R03857, EC 1.3.3.6, 1.3.8.7). Catalysed by acyl-CoA oxidase: acox-1.5, acox-1.1, acox-1.2, acox-1.3, acox-1.4, acox-3, acox-1.6; acyl-CoA dehydrogenase: acdh-8, acdh-10, acdh-7.
(10) 2-trans-Dodecenoyl-CoA <=> (S)-3-Hydroxydodecanoyl-CoA. (S)-3-Hydroxydodecanoyl-CoA <=> 2-trans-Dodecenoyl-CoA + H2O (R04170, EC 4.2.1.17). Catalysed by enoyl-CoA hydratase: ech-6, ech-7; enoyl-CoA hydratase / long-chain 3-hydroxyacyl-CoA dehydrogenase: ech-1.1, ech-1.2.
(11) (S)-3-Hydroxydodecanoyl-CoA <=> 3-Oxododecanoyl-CoA. (S)-3-Hydroxydodecanoyl-CoA + NAD+ <=> 3-Oxododecanoyl-CoA + NADH + H+ (R04741, EC 1.1.1.211, 1.1.1.35). Catalysed by 3-hydroxyacyl-CoA dehydrogenase: B0272.3, ech-8, ech-9, F54C8.1, hacd-1; enoyl-CoA hydratase / long-chain 3-hydroxyacyl-CoA dehydrogenase: ech-1.1, ech-1.2.
(12) 3-Oxododecanoyl-CoA <=> Decanoyl-CoA + Acetyl-CoA. Decanoyl-CoA + Acetyl-CoA <=> CoA + 3-Oxododecanoyl-CoA (R04742, EC 2.3.1.16). Catalysed by acetyl-CoA acyltransferase 2: acaa-2; acetyl-CoA acyltransferase: hadb-1.
(13) Decanoyl-CoA => trans-Dec-2-enoyl-CoA. Decanoyl-CoA + FAD <=> trans-Dec-2-enoyl-CoA + FADH2 (R04754, EC 1.3.3.6, 1.3.8.7). Catalysed by acyl-CoA oxidase: acox-1.5, acox-1.1, acox-1.2, acox-1.3, acox-1.4, acox-3, acox-1.6; acyl-CoA dehydrogenase: acdh-8, acdh-10, acdh-7.
(14) trans-Dec-2-enoyl-CoA <=> (S)-Hydroxydecanoyl-CoA. (S)-Hydroxydecanoyl-CoA <=> trans-Dec-2-enoyl-CoA + H2O (R04744, EC 4.2.1.17). Catalysed by enoyl-CoA hydratase: ech-6, ech-7; enoyl-CoA hydratase / long-chain 3-hydroxyacyl-CoA dehydrogenase: ech-1.1, ech-1.2.
(15) (S)-Hydroxydecanoyl-CoA <=> 3-Oxodecanoyl-CoA. (S)-Hydroxydecanoyl-CoA + NAD+ <=> 3-Oxodecanoyl-CoA + NADH + H+ (R04743, EC 1.1.1.211, 1.1.1.35). Catalysed by 3-hydroxyacyl-CoA dehydrogenase: B0272.3, ech-8, ech-9, F54C8.1, hacd-1; enoyl-CoA hydratase / long-chain 3-hydroxyacyl-CoA dehydrogenase: ech-1.1, ech-1.2.
(16) 3-Oxodecanoyl-CoA <=> Octanoyl-CoA + Acetyl-CoA. Octanoyl-CoA + Acetyl-CoA <=> CoA + 3-Oxodecanoyl-CoA (R03778, EC 2.3.1.16). Catalysed by acetyl-CoA acyltransferase 2: acaa-2; acetyl-CoA acyltransferase: hadb-1.
(17) Octanoyl-CoA => trans-Oct-2-enoyl-CoA. Octanoyl-CoA + FAD <=> trans-Oct-2-enoyl-CoA + FADH2 (R03777, EC 1.3.3.6, 1.3.8.7). Catalysed by acyl-CoA oxidase: acox-1.5, acox-1.1, acox-1.2, acox-1.3, acox-1.4, acox-3, acox-1.6; acyl-CoA dehydrogenase: acdh-8, acdh-10, acdh-7.
(18) trans-Oct-2-enoyl-CoA <=> (S)-3-Hydroxyoctanoyl-CoA. (S)-3-Hydroxyoctanoyl-CoA <=> trans-Oct-2-enoyl-CoA + H2O (R04746, EC 4.2.1.17). Catalysed by enoyl-CoA hydratase: ech-6, ech-7; enoyl-CoA hydratase / long-chain 3-hydroxyacyl-CoA dehydrogenase: ech-1.1, ech-1.2.
(19) (S)-3-Hydroxyoctanoyl-CoA <=> 3-Oxooctanoyl-CoA. (S)-3-Hydroxyoctanoyl-CoA + NAD+ <=> 3-Oxooctanoyl-CoA + NADH + H+ (R04745, EC 1.1.1.211, 1.1.1.35). Catalysed by 3-hydroxyacyl-CoA dehydrogenase: B0272.3, ech-8, ech-9, F54C8.1, hacd-1; enoyl-CoA hydratase / long-chain 3-hydroxyacyl-CoA dehydrogenase: ech-1.1, ech-1.2.
(20) 3-Oxooctanoyl-CoA <=> Hexanoyl-CoA + Acetyl-CoA. Hexanoyl-CoA + Acetyl-CoA <=> CoA + 3-Oxooctanoyl-CoA (R04747, EC 2.3.1.16). Catalysed by acetyl-CoA acyltransferase 2: acaa-2; acetyl-CoA acyltransferase: hadb-1.
(21) Hexanoyl-CoA => trans-Hex-2-enoyl-CoA. Hexanoyl-CoA + FAD <=> trans-Hex-2-enoyl-CoA + FADH2 (R04751, EC 1.3.3.6, 1.3.8.5, 1.3.8.7). Catalysed by acyl-CoA oxidase: acox-1.5, acox-1.1, acox-1.2, acox-1.3, acox-1.4, acox-3, acox-1.6; acyl-CoA dehydrogenase: acdh-8, acdh-10, acdh-7; short-chain 2-methylacyl-CoA dehydrogenase: acdh-1 (CELE_C55B7.4), acdh-3 (CELE_K06A5.6), acdh-4 (CELE_T10E9.9).
(22) trans-Hex-2-enoyl-CoA <=> (S)-Hydroxyhexanoyl-CoA. (S)-Hydroxyhexanoyl-CoA <=> trans-Hex-2-enoyl-CoA + H2O (R04749, EC 4.2.1.17). Catalysed by enoyl-CoA hydratase: ech-6, ech-7; enoyl-CoA hydratase / long-chain 3-hydroxyacyl-CoA dehydrogenase: ech-1.1, ech-1.2.
(23) (S)-Hydroxyhexanoyl-CoA <=> 3-Oxohexanoyl-CoA. (S)-Hydroxyhexanoyl-CoA + NAD+ <=> 3-Oxohexanoyl-CoA + NADH + H+ (R04748, EC 1.1.1.211, 1.1.1.35). Catalysed by 3-hydroxyacyl-CoA dehydrogenase: B0272.3, ech-8, ech-9, F54C8.1, hacd-1; enoyl-CoA hydratase / long-chain 3-hydroxyacyl-CoA dehydrogenase: ech-1.1, ech-1.2.
(24) 3-Oxohexanoyl-CoA <=> Butanoyl-CoA + Acetyl-CoA. Acetyl-CoA + Butanoyl-CoA <=> CoA + 3-Oxohexanoyl-CoA (R01177, EC 2.3.1.16, 2.3.1.9). Catalysed by acetyl-CoA C-acetyltransferase: T02G5.7 (CELE_T02G5.7), kat-1 (CELE_T02G5.8); acetyl-CoA acyltransferase 2: acaa-2; acetyl-CoA acyltransferase: hadb-1.
(25) Butanoyl-CoA => Crotonoyl-CoA. Butanoyl-CoA + FAD <=> FADH2 + Crotonoyl-CoA (R01175, EC 1.3.3.6, 1.3.8.7). Catalysed by acyl-CoA oxidase: acox-1.5, acox-1.1, acox-1.2, acox-1.3, acox-1.4, acox-3, acox-1.6; acyl-CoA dehydrogenase: acdh-8, acdh-10, acdh-7; short-chain 2-methylacyl-CoA dehydrogenase: acdh-1, acdh-3, acdh-4.
(26) Crotonoyl-CoA <=> (S)-3-Hydroxybutanoyl-CoA. (S)-3-Hydroxybutanoyl-CoA <=> Crotonoyl-CoA + H2O (R03026, EC 4.2.1.17). Catalysed by enoyl-CoA hydratase: ech-6, ech-7; enoyl-CoA hydratase / long-chain 3-hydroxyacyl-CoA dehydrogenase: ech-1.1, ech-1.2.
(27) (S)-3-Hydroxybutanoyl-CoA <=> Acetoacetyl-CoA. (S)-3-Hydroxybutanoyl-CoA + NAD+ <=> Acetoacetyl-CoA + NADH + H+ (R01975, EC 1.1.1.35). Catalysed by 3-hydroxyacyl-CoA dehydrogenase: B0272.3, ech-8, ech-9, F54C8.1, hacd-1.
(28) Acetoacetyl-CoA <=> Acetyl-CoA. 2 Acetyl-CoA <=> CoA + Acetoacetyl-CoA (R00238, EC 2.3.1.16, 2.3.1.9). Catalysed by acetyl-CoA C-acetyltransferase: T02G5.7, kat-1; acetyl-CoA acyltransferase 2: acaa-2; acetyl-CoA acyltransferase: hadb-1.

Further reactions:
- Hexadecanoic acid <=> Palmitoyl-CoA. ATP + Hexadecanoic acid + CoA <=> AMP + Palmitoyl-CoA + Diphosphate (R01280, EC 6.2.1.3). Catalysed by long-chain-fatty-acid---CoA ligase: acs-17 (CELE_C46F4.2), acs-2 (CELE_F28F8.2), acs-4 (CELE_F37C12.7), acs-16 (CELE_F47G6.2), acs-15 (CELE_R07C3.4), acs-18 (CELE_R09E10.3), acs-3 (CELE_T08B1.6), acs-13 (CELE_Y65B4BL.5), acs-5 (CELE_Y76A2B.3).
- L-Palmitoylcarnitine => Palmitoyl-CoA. Palmitoyl-CoA + L-Carnitine <=> CoA + L-Palmitoylcarnitine (R01923, EC 2.3.1.21). Catalysed by carnitine O-palmitoyltransferase 1, liver isoform: W03F9.4 (CELE_W03F9.4), cpt-1 (CELE_Y46G5A.17); carnitine O-palmitoyltransferase 2: cpt-2 (CELE_R07H5.2).
- Glutaryl-CoA => Crotonoyl-CoA. Glutaryl-CoA + FAD <=> FADH2 + Crotonoyl-CoA + CO2 (R02487, EC 1.3.8.6). Catalysed by glutaryl-CoA dehydrogenase: F54D5.7 (CELE_F54D5.7).
- cis,cis-3,6-Dodecadienoyl-CoA <=> trans,cis-Lauro-2,6-dienoyl-CoA (R04756, EC 5.3.3.8). Catalysed by Delta3-Delta2-enoyl-CoA isomerase: ech-4 (CELE_R06F6.9).
- Primary alcohol <=> Aldehyde. Primary alcohol + NAD+ <=> Aldehyde + NADH + H+ (R00623, EC 1.1.1.1). Catalysed by S-(hydroxymethyl)glutathione dehydrogenase / alcohol dehydrogenase: adh-5 (CELE_H24K24.3); alcohol dehydrogenase, propanol-preferring: D2063.1 (CELE_D2063.1), adh-1 (CELE_K12G11.3), sodh-2 (CELE_K12G11.4).
- Aldehyde <=> Fatty acid. Aldehyde + NAD+ + H2O <=> Fatty acid + NADH + H+ (R00631, EC 1.2.1.3). Catalysed by aldehyde dehydrogenase (NAD+): alh-1 (CELE_F54D8.3), alh-2 (CELE_K04F1.15), alh-4 (CELE_T05H4.13), alh-5 (CELE_T08B1.3); aldehyde dehydrogenase family 9 member A1: alh-11 (CELE_F42G9.5), alh-12 (CELE_Y69F12A.2); aldehyde dehydrogenase family 7 member A1: alh-9 (CELE_F01F1.6).

Compounds on the reference map, across all species:
CoA; Acetyl-CoA; Aldehyde; Butanoyl-CoA; Palmitoyl-CoA; Fatty acid; Primary alcohol; Acyl-carrier protein; Hexadecanoic acid; Acetoacetyl-CoA; Reduced rubredoxin; Oxidized rubredoxin; Glutarate; Hexadecanal; Glutaryl-CoA; Long-chain fatty acid; 1-Hexadecanol; Crotonoyl-CoA; (S)-3-Hydroxybutanoyl-CoA; Alkane; Lauroyl-CoA; Octanoyl-CoA; Tetradecanoyl-CoA; L-Palmitoylcarnitine; 2-trans-Dodecenoyl-CoA; omega-Hydroxy fatty acid; (R)-3-Hydroxybutanoyl-CoA; alpha-Hydroxy fatty acid; (S)-3-Hydroxyhexadecanoyl-CoA; 3-Oxopalmitoyl-CoA; (S)-3-Hydroxytetradecanoyl-CoA; 3-Oxotetradecanoyl-CoA; (S)-3-Hydroxydodecanoyl-CoA; 3-Oxododecanoyl-CoA; (S)-Hydroxydecanoyl-CoA; 3-Oxodecanoyl-CoA; (S)-3-Hydroxyoctanoyl-CoA; 3-Oxooctanoyl-CoA; (S)-Hydroxyhexanoyl-CoA; 3-Oxohexanoyl-CoA; Hexanoyl-CoA; trans-Hex-2-enoyl-CoA; trans-Hexadec-2-enoyl-CoA; trans-Tetradec-2-enoyl-CoA; Decanoyl-CoA; trans-Dec-2-enoyl-CoA; trans-Oct-2-enoyl-CoA; trans,cis-Lauro-2,6-dienoyl-CoA; cis,cis-3,6-Dodecadienoyl-CoA; Long-chain acyl-[acyl-carrier protein]

Name of this pathway: Fatty acid degradation - Caenorhabditis elegans (nematode)
KEGG pathway cel00071
Class: Metabolism > Lipid metabolism

Modules complete in this genome:
- beta-Oxidation, acyl-CoA synthesis (M00086)
- beta-Oxidation (M00087)

Related pathways:
- Citrate cycle (TCA cycle); Fatty acid biosynthesis; Fatty acid elongation; Glycerolipid metabolism; Glyoxylate and dicarboxylate metabolism; Butanoate metabolism

References:
- Parekh VR et al. N-Alkane oxidation enzymes of a pseudomonad. Appl Environ Microbiol 33:881-4 (1977) PMID:869535
